One subsystem of EMBL GEMs Flavobacterium ummariense DS 12, a genome-scale metabolic model of Flavobacterium ummariense DS 12: 4 reactions and 4 genes.
The model file names no subsystems; reactions are grouped by the subsystem or pathway that their identifiers have in BiGG, VMH, KEGG or MetaCyc, so a group may be only a fragment of its pathway.

1. Glutaminase, EC 6.3.5.5
   L-Glutamine + H2O => L-Glutamate + Ammonium  (periplasm)
   Genes: WP_091520770.1

2. Glutamine synthetase, EC 6.3.1.2
   ATP + L-Glutamate + Ammonium => ADP + L-Glutamine + H+ + Phosphate  (cytosol)
   Genes: WP_091518829.1

3. Glutaminase, EC 6.3.5.5
   L-Glutamine + H2O => L-Glutamate + Ammonium  (cytosol)
   Genes: WP_091522389.1

4. Glutamate dehydrogenase (NADP), EC 1.4.1.4
   L-Glutamate + H2O + NADP+ <=> 2-Oxoglutarate + H+ + NADPH + Ammonium  (cytosol)
   Genes: WP_091521881.1

Genes: WP_091518829.1, WP_091521881.1, WP_091522389.1, WP_091520770.1

Subsystem: Glutamate metabolism